Tetrahydrofolate biosynthesis in Rhadina sibilatrix

Class: Cofactor biosynthesis. Proteins placed by automatic annotation (unreviewed entries).

Sub-pathway: 5,6,7,8-tetrahydrofolate from 7,8-dihydrofolate
Step 1 of 1: dihydrofolate reductase (EC 1.5.1.3). Genes: Dhfr (RHASIB_R06260, A0A7L2MI11)
  (6S)-5,6,7,8-tetrahydrofolate + NADP(+) = 7,8-dihydrofolate + NADPH + H(+) [RHEA:15009]
